Viral life cycle - HIV-1 - Marinomonas pontica
KEGG pathway mpon03250
Organism: Marinomonas pontica (Prokaryotes > Bacteria > other Gammaproteobacteria > Marinomonas)
Derived from the reference map by orthology, which does not show that the pathway is active here.
Only part of this genome's gene assignments is listed here.
Class: Genetic Information Processing > Information processing in viruses

Genes:
  MACH16_23790: peptidyl-prolyl cis-trans isomerase [K03767; EC 5.2.1.8]
